Multi-process regulation > pyrophosphate homeostasis > plastidial pyrophosphatase
Secale cereale, MapMan bin assignment (PLAZA 5.0)

Identifier: 27.6.2
Parent bin: Multi-process regulation > pyrophosphate homeostasis

Genes assigned to this bin (1):
- GWHGASIY033458
